# Purine metabolism - Paraburkholderia caffeinilytica
KEGG pathway pcaf00230
Organism: Paraburkholderia caffeinilytica (Prokaryotes > Bacteria > Betaproteobacteria > Paraburkholderia)
Projected from a reference pathway through KEGG orthologs, so not all of it need apply to this organism.
Class: Metabolism > Nucleotide metabolism

[De novo purine biosynthesis, PRPP + glutamine => IMP (module M00048, complete in this genome)]
1. 5-Phospho-alpha-D-ribose 1-diphosphate + L-Glutamine => 5-Phosphoribosylamine. 5-Phosphoribosylamine + Diphosphate + L-Glutamate <=> L-Glutamine + 5-Phospho-alpha-D-ribose 1-diphosphate + H2O (R01072, EC 2.4.2.14). Catalysed by amidophosphoribosyltransferase: DSC91_002859.
2. 5-Phosphoribosylamine => 5'-Phosphoribosylglycinamide. ATP + 5-Phosphoribosylamine + Glycine <=> ADP + Orthophosphate + 5'-Phosphoribosylglycinamide (R04144, EC 6.3.4.13). Catalysed by phosphoribosylamine---glycine ligase: DSC91_006360.
3. 5'-Phosphoribosylglycinamide => 5'-Phosphoribosyl-N-formylglycinamide. 10-Formyltetrahydrofolate + 5'-Phosphoribosylglycinamide <=> Tetrahydrofolate + 5'-Phosphoribosyl-N-formylglycinamide (R04325, EC 2.1.2.2). Catalysed by phosphoribosylglycinamide formyltransferase 1: DSC91_004562. Alternatively: Formate + ATP + 5'-Phosphoribosylglycinamide <=> ADP + Orthophosphate + 5'-Phosphoribosyl-N-formylglycinamide (R06974, EC 6.3.1.21). Catalysed by phosphoribosylglycinamide formyltransferase 2: DSC91_006312.
4. 5'-Phosphoribosyl-N-formylglycinamide => 2-(Formamido)-N1-(5'-phosphoribosyl)acetamidine. ATP + 5'-Phosphoribosyl-N-formylglycinamide + L-Glutamine + H2O <=> ADP + Orthophosphate + 2-(Formamido)-N1-(5'-phosphoribosyl)acetamidine + L-Glutamate (R04463, EC 6.3.5.3). Catalysed by phosphoribosylformylglycinamidine synthase: DSC91_007395.
5. 2-(Formamido)-N1-(5'-phosphoribosyl)acetamidine => Aminoimidazole ribotide. ATP + 2-(Formamido)-N1-(5'-phosphoribosyl)acetamidine <=> ADP + Orthophosphate + Aminoimidazole ribotide (R04208, EC 6.3.3.1). Catalysed by phosphoribosylformylglycinamidine cyclo-ligase: DSC91_005921.
6. Aminoimidazole ribotide => 5-Carboxyamino-1-(5-phospho-D-ribosyl)imidazole. ATP + Aminoimidazole ribotide + HCO3- <=> ADP + Orthophosphate + 5-Carboxyamino-1-(5-phospho-D-ribosyl)imidazole (R07404, EC 6.3.4.18). Catalysed by 5-(carboxyamino)imidazole ribonucleotide synthase: DSC91_004687.
7. 5-Carboxyamino-1-(5-phospho-D-ribosyl)imidazole <=> 1-(5-Phospho-D-ribosyl)-5-amino-4-imidazolecarboxylate (R07405, EC 5.4.99.18). Catalysed by 5-(carboxyamino)imidazole ribonucleotide mutase: DSC91_004688.
8. 1-(5-Phospho-D-ribosyl)-5-amino-4-imidazolecarboxylate <=> 1-(5'-Phosphoribosyl)-5-amino-4-(N-succinocarboxamide)-imidazole. ATP + 1-(5-Phospho-D-ribosyl)-5-amino-4-imidazolecarboxylate + L-Aspartate <=> ADP + Orthophosphate + 1-(5'-Phosphoribosyl)-5-amino-4-(N-succinocarboxamide)-imidazole (R04591, EC 6.3.2.6). Catalysed by phosphoribosylaminoimidazole-succinocarboxamide synthase: DSC91_004689.
9. 1-(5'-Phosphoribosyl)-5-amino-4-(N-succinocarboxamide)-imidazole <=> 1-(5'-Phosphoribosyl)-5-amino-4-imidazolecarboxamide. 1-(5'-Phosphoribosyl)-5-amino-4-(N-succinocarboxamide)-imidazole <=> Fumarate + 1-(5'-Phosphoribosyl)-5-amino-4-imidazolecarboxamide (R04559, EC 4.3.2.2). Catalysed by adenylosuccinate lyase: DSC91_004783.
10. 1-(5'-Phosphoribosyl)-5-amino-4-imidazolecarboxamide => 1-(5'-Phosphoribosyl)-5-formamido-4-imidazolecarboxamide. 10-Formyltetrahydrofolate + 1-(5'-Phosphoribosyl)-5-amino-4-imidazolecarboxamide <=> Tetrahydrofolate + 1-(5'-Phosphoribosyl)-5-formamido-4-imidazolecarboxamide (R04560, EC 2.1.2.3). Catalysed by phosphoribosylaminoimidazolecarboxamide formyltransferase / IMP cyclohydrolase: DSC91_004760.
11. 1-(5'-Phosphoribosyl)-5-formamido-4-imidazolecarboxamide <=> IMP. IMP + H2O <=> 1-(5'-Phosphoribosyl)-5-formamido-4-imidazolecarboxamide (R01127, EC 3.5.4.10). Catalysed by phosphoribosylaminoimidazolecarboxamide formyltransferase / IMP cyclohydrolase: DSC91_004760.

[Adenine ribonucleotide degradation, AMP => Urate (module M00958, complete in this genome)]
1. AMP => IMP. Reaction R00181. No gene is listed for this step.
2. IMP => Inosine. IMP + H2O <=> Inosine + Orthophosphate (R01126, EC 3.1.3.5). Catalysed by 5'-nucleotidase: DSC91_005810; 5'/3'-nucleotidase: DSC91_001321.
3. From the substrate of step 1: AMP => Adenosine. AMP + H2O <=> Adenosine + Orthophosphate (R00183, EC 3.1.3.5). Catalysed by 5'-nucleotidase: DSC91_005810; 5'/3'-nucleotidase: DSC91_001321.
4. Adenosine => Inosine. Adenosine + H2O <=> Inosine + Ammonia (R01560, EC 3.5.4.4). Catalysed by purine-nucleoside/S-methyl-5'-thioadenosine phosphorylase / adenosine deaminase: DSC91_007097.
5. Inosine <=> Hypoxanthine. Inosine + Orthophosphate <=> Hypoxanthine + alpha-D-Ribose 1-phosphate (R01863, EC 2.4.2.1). Catalysed by purine-nucleoside/S-methyl-5'-thioadenosine phosphorylase / adenosine deaminase: DSC91_007097; purine/pyrimidine-nucleoside phosphorylase: DSC91_002177.
6. Hypoxanthine => Xanthine. Hypoxanthine + NAD+ + H2O <=> Xanthine + NADH + H+ (R01768, EC 1.17.1.4). Catalysed by xanthine dehydrogenase YagR molybdenum-binding subunit: DSC91_002015; xanthine dehydrogenase YagS FAD-binding subunit: DSC91_002014; xanthine dehydrogenase small subunit: DSC91_004433, DSC91_005968; xanthine dehydrogenase large subunit: DSC91_005969; xanthine dehydrogenase YagT iron-sulfur-binding subunit: DSC91_002013.
7. Xanthine => Urate. Xanthine + NAD+ + H2O <=> Urate + NADH + H+ (R02103, EC 1.17.1.4). Catalysed by xanthine dehydrogenase YagR molybdenum-binding subunit: DSC91_002015; xanthine dehydrogenase YagS FAD-binding subunit: DSC91_002014; xanthine dehydrogenase small subunit: DSC91_004433, DSC91_005968; xanthine dehydrogenase large subunit: DSC91_005969; xanthine dehydrogenase YagT iron-sulfur-binding subunit: DSC91_002013.

[Guanine ribonucleotide biosynthesis, IMP => GDP,GTP (module M00050, complete in this genome)]
1. IMP => Xanthosine 5'-phosphate. IMP + NAD+ + H2O <=> Xanthosine 5'-phosphate + NADH + H+ (R01130, EC 1.1.1.205). Catalysed by IMP dehydrogenase: DSC91_003750.
2. Xanthosine 5'-phosphate => GMP. ATP + Xanthosine 5'-phosphate + Ammonia <=> AMP + Diphosphate + GMP (R01230, EC 6.3.5.2). Catalysed by GMP synthase (glutamine-hydrolysing): DSC91_003748, DSC91_005327. Alternatively: ATP + Xanthosine 5'-phosphate + L-Glutamine + H2O <=> AMP + Diphosphate + GMP + L-Glutamate (R01231, EC 6.3.5.2). Catalysed by GMP synthase (glutamine-hydrolysing): DSC91_003748, DSC91_005327.
3. GMP <=> GDP. ATP + GMP <=> ADP + GDP (R00332, EC 2.7.4.8). Catalysed by guanylate kinase: DSC91_004477.
4. GDP <=> GTP. ATP + GDP <=> ADP + GTP (R00330, EC 2.7.4.6). Catalysed by nucleoside-diphosphate kinase: DSC91_003899.

[Guanine ribonucleotide degradation, GMP => Urate (module M00959, complete in this genome)]
1. GMP => Guanosine. GMP + H2O <=> Guanosine + Orthophosphate (R01227, EC 3.1.3.5). Catalysed by 5'-nucleotidase: DSC91_005810; 5'/3'-nucleotidase: DSC91_001321.
2. Guanosine <=> Guanine. Guanosine + Orthophosphate <=> Guanine + alpha-D-Ribose 1-phosphate (R02147, EC 2.4.2.1). Catalysed by purine-nucleoside/S-methyl-5'-thioadenosine phosphorylase / adenosine deaminase: DSC91_007097; purine/pyrimidine-nucleoside phosphorylase: DSC91_002177.
3. Guanine => Xanthine. Guanine + H2O <=> Xanthine + Ammonia (R01676, EC 3.5.4.3). Catalysed by guanine deaminase: DSC91_004437.
4. Xanthine => Urate. Reaction R02103 (DSC91_002015, DSC91_002014, DSC91_004433, DSC91_005968, DSC91_005969, DSC91_002013), as in step 7 of module M00958.

[Purine degradation, xanthine => urea (module M00546, partly present)]
1. Xanthine => Urate. Reaction R02103 (DSC91_002015, DSC91_002014, DSC91_004433, DSC91_005968, DSC91_005969, DSC91_002013), as in step 7 of module M00958.
2. Urate => 5-Hydroxyisourate. Urate + NADH + H+ + Oxygen <=> 5-Hydroxyisourate + NAD+ + H2O (R09514, EC 1.14.13.113). Catalysed by FAD-dependent urate hydroxylase: DSC91_001711.
3. 5-Hydroxyisourate => 5-Hydroxy-2-oxo-4-ureido-2,5-dihydro-1H-imidazole-5-carboxylate. Reaction R06601. No gene is listed for this step.
4. 5-Hydroxy-2-oxo-4-ureido-2,5-dihydro-1H-imidazole-5-carboxylate => (S)-Allantoin. 5-Hydroxy-2-oxo-4-ureido-2,5-dihydro-1H-imidazole-5-carboxylate <=> (S)-Allantoin + CO2 (R06604, EC 4.1.1.97). Catalysed by 2-oxo-4-hydroxy-4-carboxy-5-ureidoimidazoline decarboxylase: DSC91_003556.
5. (S)-Allantoin <=> Allantoate. (S)-Allantoin + H2O <=> Allantoate (R02425, EC 3.5.2.5). Catalysed by allantoinase: DSC91_003557.
6. Allantoate <=> Urea. Allantoate + H2O <=> (S)-Ureidoglycolate + Urea (R02422, EC 3.5.3.4). Catalysed by allantoicase: DSC91_003555, DSC91_004804.

[Deoxyribonucleotide biosynthesis, ADP/GDP/CDP/UDP => dATP/dGTP/dCTP/dUTP (module M00053, partly present)]
1. ADP => dADP. dADP + Thioredoxin disulfide + H2O <=> Thioredoxin + ADP (R02017, EC 1.17.4.1). Catalysed by ribonucleoside-diphosphate reductase alpha chain: DSC91_001635, DSC91_004854.
2. dADP <=> dATP. ATP + dADP <=> ADP + dATP (R01137, EC 2.7.4.6). Catalysed by nucleoside-diphosphate kinase: DSC91_003899.
3. New starting compound: GDP => dGDP. dGDP + Thioredoxin disulfide + H2O <=> GDP + Thioredoxin (R02019, EC 1.17.4.1). Catalysed by ribonucleoside-diphosphate reductase alpha chain: DSC91_001635, DSC91_004854.
4. dGDP <=> dGTP. ATP + dGDP <=> ADP + dGTP (R01857, EC 2.7.4.6). Catalysed by nucleoside-diphosphate kinase: DSC91_003899.
5. New starting compound: CDP => dCDP. dCDP + Thioredoxin disulfide + H2O <=> Thioredoxin + CDP (R02024, EC 1.17.4.1). Catalysed by ribonucleoside-diphosphate reductase alpha chain: DSC91_001635, DSC91_004854.
6. dCDP => dCTP. ATP + dCDP <=> ADP + dCTP (R02326, EC 2.7.4.6). Catalysed by nucleoside-diphosphate kinase: DSC91_003899.
7. New starting compound: UDP => dUDP. dUDP + Thioredoxin disulfide + H2O <=> Thioredoxin + UDP (R02018, EC 1.17.4.1). Catalysed by ribonucleoside-diphosphate reductase alpha chain: DSC91_001635, DSC91_004854.
8. dUDP => dUTP. ATP + dUDP <=> ADP + dUTP (R02331, EC 2.7.4.6). Catalysed by nucleoside-diphosphate kinase: DSC91_003899.

[Adenine ribonucleotide biosynthesis, IMP => ADP,ATP (module M00049, partly present)]
1. IMP => N6-(1,2-Dicarboxyethyl)-AMP. Reaction R01135. No gene is listed for this step.
2. N6-(1,2-Dicarboxyethyl)-AMP => AMP. N6-(1,2-Dicarboxyethyl)-AMP <=> Fumarate + AMP (R01083, EC 4.3.2.2). Catalysed by adenylosuccinate lyase: DSC91_004783.
3. AMP <=> ADP. ATP + AMP <=> 2 ADP (R00127, EC 2.7.4.3). Catalysed by adenylate kinase: DSC91_004609.
4. ADP <=> ATP. ATP + NDP <=> ADP + Nucleoside triphosphate (R00331, EC 2.7.4.6). Catalysed by nucleoside-diphosphate kinase: DSC91_003899.

[Further reactions]
* D-Ribose 5-phosphate => 5-Phospho-alpha-D-ribose 1-diphosphate. ATP + D-Ribose 5-phosphate <=> AMP + 5-Phospho-alpha-D-ribose 1-diphosphate (R01049, EC 2.7.6.1). Catalysed by ribose-phosphate pyrophosphokinase: DSC91_005754.
* AMP => Adenine. AMP + H2O <=> Adenine + D-Ribose 5-phosphate (R00182, EC 3.2.2.4). Catalysed by AMP nucleosidase: DSC91_002825.
* Adenine => Hypoxanthine. Adenine + H2O <=> Hypoxanthine + Ammonia (R01244, EC 3.5.4.2). Catalysed by adenine deaminase: DSC91_004436.
* Hypoxanthine => IMP. IMP + Diphosphate <=> Hypoxanthine + 5-Phospho-alpha-D-ribose 1-diphosphate (R01132, EC 2.4.2.8). Catalysed by hypoxanthine phosphoribosyltransferase: DSC91_004860.
* dAMP <=> dADP. ATP + dAMP <=> ADP + dADP (R01547, EC 2.7.4.3). Catalysed by adenylate kinase: DSC91_004609.
* dAMP <=> Deoxyadenosine. dAMP + H2O <=> Deoxyadenosine + Orthophosphate (R02088, EC 3.1.3.5). Catalysed by 5'-nucleotidase: DSC91_005810; 5'/3'-nucleotidase: DSC91_001321.
* Adenosine <=> AMP. ATP + Adenosine <=> ADP + AMP (R00185, EC 2.7.1.20). Catalysed by adenosine kinase: DSC91_004848.
* Adenosine <=> Adenine. Adenosine + Orthophosphate <=> Adenine + alpha-D-Ribose 1-phosphate (R01561, EC 2.4.2.1). Catalysed by purine-nucleoside/S-methyl-5'-thioadenosine phosphorylase / adenosine deaminase: DSC91_007097; purine/pyrimidine-nucleoside phosphorylase: DSC91_002177.
* Xanthine => Xanthosine 5'-phosphate. Xanthosine 5'-phosphate + Diphosphate <=> Xanthine + 5-Phospho-alpha-D-ribose 1-diphosphate (R02142, EC 2.4.2.8). Catalysed by hypoxanthine phosphoribosyltransferase: DSC91_004860.
* Xanthosine 5'-phosphate => Xanthosine. Xanthosine 5'-phosphate + H2O <=> Xanthosine + Orthophosphate (R02719, EC 3.1.3.5). Catalysed by 5'-nucleotidase: DSC91_005810; 5'/3'-nucleotidase: DSC91_001321.
* Xanthosine <=> Xanthine. Xanthosine + Orthophosphate <=> Xanthine + alpha-D-Ribose 1-phosphate (R02297, EC 2.4.2.1). Catalysed by purine/pyrimidine-nucleoside phosphorylase: DSC91_002177.
* (S)-Allantoin <=> (R)(-)-Allantoin (R03925, EC 5.1.99.3). Catalysed by allantoin racemase: DSC91_003558.
* (S)-Ureidoglycolate <=> Urea + Glyoxylate. (S)-Ureidoglycolate <=> Glyoxylate + Urea (R00776, EC 4.3.2.3). Catalysed by ureidoglycolate lyase: DSC91_003554, DSC91_004802.
* Urea => HCO3- + Ammonia. Urea + 2 H2O <=> HCO3- + 2 Ammonia (R13420, EC 3.5.1.5). Catalysed by urease subunit alpha: DSC91_006091; urease subunit beta: DSC91_006092; urease subunit gamma: DSC91_006093.
* Oxamate => Oxalate + Ammonia. Oxamate + H2O <=> Oxalate + Ammonia (R11617, EC 3.5.1.126). Catalysed by oxamate amidohydrolase: DSC91_001395.
* ADP => P1,P4-Bis(5'-adenosyl)tetraphosphate. ADP + ATP <=> Orthophosphate + P1,P4-Bis(5'-adenosyl)tetraphosphate (R00126, EC 2.7.7.53). Catalysed by sulfate adenylyltransferase (ADP) / ATP adenylyltransferase: DSC91_000339.
* P1,P4-Bis(5'-adenosyl)tetraphosphate => ADP. P1,P4-Bis(5'-adenosyl)tetraphosphate + H2O <=> 2 ADP (R00125, EC 3.6.1.41). Catalysed by bis(5'-nucleosyl)-tetraphosphatase (symmetrical): DSC91_006039.
* ATP => 3',5'-Cyclic AMP. ATP <=> 3',5'-Cyclic AMP + Diphosphate (R00089, EC 4.6.1.1). Catalysed by adenylate cyclase: DSC91_001337, DSC91_002722.
* 3',5'-Cyclic AMP => AMP. 3',5'-Cyclic AMP + H2O <=> AMP (R00191, EC 3.1.4.53). Catalysed by 3',5'-cyclic-AMP phosphodiesterase: DSC91_003378.
* Guanine => GMP. GMP + Diphosphate <=> Guanine + 5-Phospho-alpha-D-ribose 1-diphosphate (R01229, EC 2.4.2.8). Catalysed by hypoxanthine phosphoribosyltransferase: DSC91_004860.
* dGMP <=> Deoxyguanosine. dGMP + H2O <=> Deoxyguanosine + Orthophosphate (R01968, EC 3.1.3.5). Catalysed by 5'-nucleotidase: DSC91_005810; 5'/3'-nucleotidase: DSC91_001321.
* dGMP <=> dGDP. ATP + dGMP <=> ADP + dGDP (R02090, EC 2.7.4.8). Catalysed by guanylate kinase: DSC91_004477.
* N6-Succino-2-amino-2'-deoxyadenylate => dZMP. N6-Succino-2-amino-2'-deoxyadenylate <=> dZMP + Fumarate (R12851, EC 4.3.2.2). Catalysed by adenylosuccinate lyase: DSC91_004783.
* dZMP => dZDP. dZMP + ATP <=> dZDP + ADP (R12852, EC 2.7.4.8). Catalysed by guanylate kinase: DSC91_004477.
* dZDP => dZTP. dZDP + ATP <=> dZTP + ADP (R12853, EC 2.7.4.6). Catalysed by nucleoside-diphosphate kinase: DSC91_003899.
* GTP => Guanosine 3'-diphosphate 5'-triphosphate. ATP + GTP <=> AMP + Guanosine 3'-diphosphate 5'-triphosphate (R00429, EC 2.7.6.5). Catalysed by GTP pyrophosphokinase: DSC91_004127.
* Guanosine 3'-diphosphate 5'-triphosphate <=> Guanosine 3',5'-bis(diphosphate). Guanosine 3'-diphosphate 5'-triphosphate + H2O <=> Guanosine 3',5'-bis(diphosphate) + Orthophosphate (R03409, EC 3.6.1.11, 3.6.1.40). Catalysed by exopolyphosphatase / guanosine-5'-triphosphate,3'-diphosphate pyrophosphatase: DSC91_004235.
* GTP => 3',5'-Cyclic GMP. GTP <=> 3',5'-Cyclic GMP + Diphosphate (R00434, EC 4.6.1.1). Catalysed by adenylate cyclase: DSC91_001337, DSC91_002722.
* IDP <=> ITP. ATP + IDP <=> ADP + ITP (R00722, EC 2.7.4.6). Catalysed by nucleoside-diphosphate kinase: DSC91_003899.
* ADP-ribose => D-Ribose 5-phosphate. ADP-ribose + H2O <=> AMP + D-Ribose 5-phosphate (R01054, EC 3.6.1.13, 3.6.1.-). Catalysed by ADP-ribose diphosphatase: DSC91_006425.
* alpha-D-Ribose 1-phosphate <=> D-Ribose 5-phosphate (R01057, EC 5.4.2.2). Catalysed by phosphomannomutase / phosphoglucomutase: DSC91_006083.
* dIDP <=> dITP. ATP + dIDP <=> ADP + dITP (R03530, EC 2.7.4.6). Catalysed by nucleoside-diphosphate kinase: DSC91_003899.
* 3'-AMP => Adenosine. 3'-AMP + H2O <=> Adenosine + Orthophosphate (R01562, EC 3.1.3.6). Catalysed by 5'/3'-nucleotidase: DSC91_001321.
* Guanosine 3'-phosphate => Guanosine. Guanosine 3'-phosphate + H2O <=> Guanosine + Orthophosphate (R02148, EC 3.1.3.6). Catalysed by 5'/3'-nucleotidase: DSC91_001321.
* Sulfate => Adenylyl sulfate. ATP + Sulfate <=> Diphosphate + Adenylyl sulfate (R00529, EC 2.7.7.4). Catalysed by sulfate adenylyltransferase subunit 1: DSC91_006122; sulfate adenylyltransferase subunit 2: DSC91_006121.
* Adenylyl sulfate => 3'-Phosphoadenylyl sulfate. ATP + Adenylyl sulfate <=> ADP + 3'-Phosphoadenylyl sulfate (R00509, EC 2.7.1.25). Catalysed by adenylylsulfate kinase: DSC91_006026, DSC91_007003.
* Adenylyl sulfate => P1,P4-Bis(5'-adenosyl)tetraphosphate. Adenylyl sulfate + ATP <=> Sulfate + P1,P4-Bis(5'-adenosyl)tetraphosphate (R01618, EC 2.7.7.53). Catalysed by sulfate adenylyltransferase (ADP) / ATP adenylyltransferase: DSC91_000339.

[Compounds on the reference map, across all species]
ATP; ADP; CO2; Ammonia; AMP; GDP; Glycine; DNA; GTP; RNA; Glyoxylate; 3'-Phosphoadenylyl sulfate; Adenosine 3',5'-bisphosphate; Sulfate; L-Glutamine; ITP; Urea; IDP; D-Ribose 5-phosphate; 5-Phospho-alpha-D-ribose 1-diphosphate; IMP; dATP; GMP; Adenine; Carbamoyl phosphate; dADP; Oxalate; Adenosine; Adenylyl sulfate; Guanine; Hypoxanthine; dGTP; HCO3-; Inosine; ADP-ribose; Deoxyguanosine; dAMP; dGDP; dGMP; Urate; Xanthine; Guanosine; Allantoate; Deoxyadenosine; 3',5'-Cyclic AMP; (S)-Ureidoglycolate; alpha-D-Ribose 1-phosphate; Xanthosine 5'-phosphate; XTP; Oxalureate; 3',5'-Cyclic GMP; Guanosine 3',5'-bis(diphosphate); P1,P4-Bis(5'-adenosyl)tetraphosphate; P1,P4-Bis(5'-guanosyl) tetraphosphate; dIDP; dITP; 3'-AMP; Oxamate; Xanthosine; (S)-Ureidoglycine; (R)(-)-Allantoin; (S)-Allantoin; 2',3'-Cyclic AMP; N-Formiminoglycine; 5-Phosphoribosylamine; Aminoimidazole ribotide; Adenosine tetraphosphate; Inosine 5'-tetraphosphate; N6-(1,2-Dicarboxyethyl)-AMP; 5'-Phosphoribosylglycinamide; 5-Amino-4-imidazolecarboxyamide; 5'-Phosphoribosyl-N-formylglycinamide; P1,P4-Bis(5'-xanthosyl) tetraphosphate; Guanosine 3'-diphosphate 5'-triphosphate; 2-(Formamido)-N1-(5'-phosphoribosyl)acetamidine; 1-(5'-Phosphoribosyl)-5-amino-4-imidazolecarboxamide; 1-(5'-Phosphoribosyl)-5-formamido-4-imidazolecarboxamide; 1-(5-Phospho-D-ribosyl)-5-amino-4-imidazolecarboxylate; 1-(5'-Phosphoribosyl)-5-amino-4-(N-succinocarboxamide)-imidazole; 5-Aminoimidazole; Deoxyinosine; Urate-3-ribonucleoside; 5-Ureido-4-imidazole carboxylate; 5-Amino-4-imidazole carboxylate; Acetyl adenylate; Guanosine 3'-phosphate; 2',3'-Cyclic GMP; Imidazolone; 2'-Deoxyinosine 5'-phosphate; P1,P3-Bis(5'-adenosyl) triphosphate; 5'-Benzoylphosphoadenosine; 5'-Butyrylphosphoinosine; 5-Hydroxyisourate; 5-Hydroxy-2-oxo-4-ureido-2,5-dihydro-1H-imidazole-5-carboxylate; 5-Carboxyamino-1-(5-phospho-D-ribosyl)imidazole; N6-Succino-2-amino-2'-deoxyadenylate; dZMP; dZDP; dZTP; 8-Hydroxyadenine; 2,8-Dihydroxyadenine

[Modules complete in this genome]
* De novo purine biosynthesis, PRPP + glutamine => IMP (M00048)
* Guanine ribonucleotide biosynthesis, IMP => GDP,GTP (M00050)
* PRPP biosynthesis, ribose-5P => PRPP (M00005)
* Guanine ribonucleotide degradation, GMP => Urate (M00959)
* Adenine ribonucleotide degradation, AMP => Urate (M00958)

[Related pathways]
* Pentose phosphate pathway; Arginine biosynthesis; Alanine, aspartate and glutamate metabolism; Glycine, serine and threonine metabolism; Histidine metabolism; Glyoxylate and dicarboxylate metabolism; Thiamine metabolism; Riboflavin metabolism; Folate biosynthesis
